Lipid metabolism > sphingolipid biosynthesis > sphingoid long-chain base kinase
Glycine max, MapMan bin assignment (PLAZA 5.0)

Identifier: 5.4.8
Parent bin: Lipid metabolism > sphingolipid biosynthesis

Genes assigned to this bin (2):
- LOC100788629 (sphingoid long-chain bases kinase 1)
- LOC100800104 (sphingoid long-chain bases kinase 1)
